# Atrazine degradation - Methylobacterium tardum
KEGG pathway mtad00791
Organism: Methylobacterium tardum (Prokaryotes > Bacteria > Alphaproteobacteria > Methylobacterium)
Projected from a reference pathway through KEGG orthologs, so not all of it need apply to this organism.
Class: Metabolism > Xenobiotics biodegradation and metabolism

## Reactions
- Urea => CO2. Urea + H2O <=> CO2 + 2 Ammonia (R00131, EC 3.5.1.5). Catalysed by urease subunit gamma/beta: M6G65_16840.
- Urea-1-carboxylate => CO2. Urea-1-carboxylate + H2O <=> 2 CO2 + 2 Ammonia (R00005, EC 3.5.1.54). Catalysed by allophanate hydrolase: atzF (M6G65_22365).
- Urea => HCO3-. Urea + 2 H2O <=> HCO3- + 2 Ammonia (R13420, EC 3.5.1.5). Catalysed by urease subunit gamma/beta: M6G65_16840.
- 1-Carboxybiuret => Urea-1,3-dicarboxylate. 1-Carboxybiuret + H2O <=> Urea-1,3-dicarboxylate + Ammonia (R12333, EC 3.5.1.131). Catalysed by 1-carboxybiuret hydrolase: M6G65_12940.
